Cytoskeleton organisation > microfilament network > actin polymerisation > formin actin filament elongation factor activities
Davidia involucrata, MapMan bin assignment (PLAZA 5.0)

Identifier: 20.2.2.6
Parent bin: Cytoskeleton organisation > microfilament network > actin polymerisation
Child terms with annotated genes: Cytoskeleton organisation > microfilament network > actin polymerisation > formin actin filament elongation factor activities > group-I formin (15); Cytoskeleton organisation > microfilament network > actin polymerisation > formin actin filament elongation factor activities > group-II formin (6)

Cytoskeleton organisation > microfilament network > actin polymerisation > formin actin filament elongation factor activities > group-I formin (15):
- Dinv03945
- Dinv40320
- Dinv28785
- Dinv18543
- Dinv10906
- Dinv24918
- Dinv07633
- Dinv26919
- Dinv04062
- Dinv13128
- Dinv31127
- Dinv22316
- Dinv30795
- Dinv33226
- Dinv18307

Cytoskeleton organisation > microfilament network > actin polymerisation > formin actin filament elongation factor activities > group-II formin (6):
- Dinv42866
- Dinv40975
- Dinv37415
- Dinv38752
- Dinv10662
- Dinv43234
